Solute transport > channels > CorA family > metal cation transporter (CorA)
Zoysia japonica ssp. nagirizaki, MapMan bin assignment (PLAZA 5.0)

Identifier: 24.3.3.2
Parent bin: Solute transport > channels > CorA family

Genes assigned to this bin (2):
- Zjn_sc00029.1.g01240.1.am.mkhc
- Zjn_sc00063.1.g02880.1.sm.mkhc
